23S rRNA modification in Candidatus Nanopelagicus limnes

Genome GCF_002287885.2 (Actinomycetota); 3 of 12 orthologous groups present.

- RlmN, 23S rRNA A2503 and tRNA A37 adenine C2-methylase RlmN (COG0820; EC 2.1.1.192): B1s21122_RS01955 (WP_095680894.1, 365 aa)
- RlhA, 23S rRNA C2501 and tRNA U34 5'-hydroxylation protein RlhA/YrrN/YrrO (COG0826): B1s21122_RS01490 (WP_223299073.1, 294 aa)
- RluA, 23S rRNA- or tRNA-specific pseudouridine synthase RluA (COG0564; EC 5.4.99.28;EC 5.4.99.29): B1s21122_RS02700 (WP_095680760.1, 312 aa)
Not found in this genome: RlmE (COG0293), RlmF (COG3129), RlmH (COG1576), RlmJ (COG2961), RlmK (COG1092), RlmL (COG0116), RlmM (COG2933), MrnC (COG1939), YhaM (COG3481)
